Pathway: Biotin metabolism - Bengtsoniella intestinalis
KEGG pathway bie00780
Organism: Bengtsoniella intestinalis (Prokaryotes > Bacteria > Clostridia > Bengtsoniella)
Derived from the reference map by orthology, which does not show that the pathway is active here.
Only part of this genome's gene assignments is listed here.
Class: Metabolism > Metabolism of cofactors and vitamins

Reactions
- Malonyl-[acp] methyl ester => 3-Ketoglutaryl-[acp] methyl ester. Malonyl-[acp] methyl ester + Malonyl-[acyl-carrier protein] <=> 3-Ketoglutaryl-[acp] methyl ester + CO2 + Acyl-carrier protein (R10115, EC 2.3.1.179). Catalysed by 3-oxoacyl-[acyl-carrier-protein] synthase II: fabF (RFF05_02145).
- 3-Hydroxyglutaryl-[acp] methyl ester => Enoylglutaryl-[acp] methyl ester. 3-Hydroxyglutaryl-[acp] methyl ester <=> Enoylglutaryl-[acp] methyl ester + H2O (R10117, EC 4.2.1.59). Catalysed by 3-hydroxyacyl-[acyl-carrier-protein] dehydratase: fabZ (RFF05_02150).
- Glutaryl-[acp] methyl ester => 3-Ketopimeloyl-[acp] methyl ester. Glutaryl-[acp] methyl ester + Malonyl-[acyl-carrier protein] <=> 3-Ketopimeloyl-[acp] methyl ester + CO2 + Acyl-carrier protein (R10119, EC 2.3.1.179). Catalysed by 3-oxoacyl-[acyl-carrier-protein] synthase II: fabF.
- 3-Hydroxypimeloyl-[acp] methyl ester => Enoylpimeloyl-[acp] methyl ester. 3-Hydroxypimeloyl-[acp] methyl ester <=> Enoylpimeloyl-[acp] methyl ester + H2O (R10121, EC 4.2.1.59). Catalysed by 3-hydroxyacyl-[acyl-carrier-protein] dehydratase: fabZ.
